Coenzyme metabolism > chlorophyll metabolism > chlorophyll catabolism > PAO-phyllobilin pathway > pheophorbide a oxygenase (PAO)
Allium sativum, MapMan bin assignment (PLAZA 5.0)

Identifier: 7.13.2.5.3
Parent bin: Coenzyme metabolism > chlorophyll metabolism > chlorophyll catabolism > PAO-phyllobilin pathway

Genes assigned to this bin (1):
- Asa7G06088
